# Asthma - Antechinus flavipes (yellow-footed antechinus)
KEGG pathway afz05310
Organism: Antechinus flavipes (yellow-footed antechinus) (Eukaryotes > Animals > Mammals > other Metatheria)
Genes are placed on KEGG's reference pathway by orthology. The organism may not use every step.
Class: Human Diseases > Immune disease

## Interactions and regulation (reference wiring, genes placed by orthology)
  CD40LG activates CD40.

## Genes
  TNF (127559172): tumor necrosis factor superfamily, member 2 [K03156]
  CD40 (127550777): tumor necrosis factor receptor superfamily member 5 isoform X1 [K03160]
  CD40LG (127542334): CD40 ligand [K03161]
  IL5 (127549848): interleukin-5 [K05428]
  IL10 (127561582): interleukin-10 [K05443]
  127538517: LOW QUALITY PROTEIN: HLA class II histocompatibility antigen, DP beta 1 chain-like [K06752]
  127561110: HLA class II histocompatibility antigen, DR alpha chain [K06752]
  127561115: class II histocompatibility antigen, M beta 1 chain [K06752]
  127561116: HLA class II histocompatibility antigen, DM alpha chain [K06752]
  127561739: H-2 class II histocompatibility antigen, E-S beta chain-like isoform X1 [K06752]
  127561741: H-2 class II histocompatibility antigen, E-S beta chain-like [K06752]
  127561747: SLA class II histocompatibility antigen, DQ haplotype D beta chain-like isoform X1 [K06752]
  FCER1G (127562487): high affinity immunoglobulin epsilon receptor subunit gamma [K07983]
  FCER1A (127559728): high affinity immunoglobulin epsilon receptor subunit alpha [K08089]
  127541640: high affinity immunoglobulin epsilon receptor subunit beta [K08090]
  127539895: bone marrow proteoglycan [K10786]
  127559991: eosinophil peroxidase [K10788; EC 1.11.1.7]
